# Cytoskeleton organisation > microtubular network > microtubule Tubulin heterodimer formation > Augmin gamma-Tubulin Ring Complex recruiting complex > component AUG4

Organism: Solanum tuberosum
Source: MapMan bin assignment (PLAZA 5.0)

Genes assigned to this bin (1):
- LOC102604282 (AUGMIN subunit 4)

Identifier: 20.1.2.2.4
Parent bin: Cytoskeleton organisation > microtubular network > microtubule Tubulin heterodimer formation > Augmin gamma-Tubulin Ring Complex recruiting complex
